Phosphatidylethanolamine biosynthesis in Siphonobacter curvatus

Class: Phospholipid metabolism. Proteins placed by automatic annotation (unreviewed entries).

Sub-pathway: phosphatidylethanolamine from CDP-diacylglycerol
Step 2 of 2: phosphatidylserine decarboxylase (EC 4.1.1.65). Genes: psd (C5O19_24030, A0A2S7IFM3)
  a 1,2-diacyl-sn-glycero-3-phospho-L-serine + H(+) = a 1,2-diacyl-sn-glycero-3-phosphoethanolamine + CO2 [RHEA:20828]
